Protein lipoylation via endogenous pathway in Equus asinus

Class: Protein modification. Proteins placed by automatic annotation (unreviewed entries).

Sub-pathway: protein N(6)-(lipoyl)lysine from octanoyl-[acyl-carrier-protein]
Step 1 of 2: lipoyl(octanoyl) transferase (EC 2.3.1.181). Genes: LIPT2 (A0A8C4MID3)
  octanoyl-[ACP] + L-lysyl-[protein] = N(6)-octanoyl-L-lysyl-[protein] + holo-[ACP] + H(+) [RHEA:17665]
Step 2 of 2: lipoyl synthase (EC 2.8.1.8). Genes: LIAS (A0A8C4LIW1)
  [[Fe-S] cluster scaffold protein carrying a second [4Fe-4S](2+) cluster] + N(6)-octanoyl-L-lysyl-[protein] + 2 oxidized [2Fe-2S]-[ferredoxin] + 2 S-adenosyl-L-methionine + 4 H(+) = [[Fe-S] cluster scaffold protein] + N(6)-[(R)-dihydrolipoyl]-L-lysyl-[protein] + 4 Fe(3+) + 2 hydrogen sulfide + 2 5'-deoxyadenosine + 2 L-methionine + 2 reduced [2Fe-2S]-[ferredoxin] [RHEA:16585]
